Organism: Rattus norvegicus (translated from human by orthology)

Regulation collected from pathway and interaction resources:
- Myc (Myc proto-oncogene protein) inhibits [this gene product] [SPIKE; PMID 17093053]
- A0A0G2JSI8 regulates transcription of [this gene product] [HTRIdb; PMID 20610535]
- Foxp3 regulates transcription of [this gene product] [HTRIdb; PMID 20554955]

Target: Garre1
Identifier: A0A8J8XFB5